Organism: Actinidia chinensis
Source: MapMan bin assignment (PLAZA 5.0)

Reader (11):
Actinidia17306 Actinidia02547 Actinidia38536 Actinidia37351 Actinidia26170 Actinidia00911 Actinidia39345 Actinidia18493 Actinidia07557 Actinidia01606 Actinidia16233

MapMan bin: RNA processing > RNA modification > mRNA methylation > N6-methyladenosine methylation reading
Identifier: 16.5.8.2
Parent bin: RNA processing > RNA modification > mRNA methylation
Child terms with annotated genes: RNA processing > RNA modification > mRNA methylation > N6-methyladenosine methylation reading > methylation reader (ECT) (11)
